Ectoine biosynthesis in Mycobacterium lehmannii

Class: Amine and polyamine biosynthesis. Proteins placed by automatic annotation (unreviewed entries).

Sub-pathway: L-ectoine from L-aspartate 4-semialdehyde
Step 1 of 3: diaminobutyrate--2-oxoglutarate transaminase (EC 2.6.1.76). Genes: AU192_04480 (A0A101A9U5)
  L-2,4-diaminobutanoate + 2-oxoglutarate = L-aspartate 4-semialdehyde + L-glutamate [RHEA:11160]
Step 2 of 3: diaminobutyrate acetyltransferase (EC 2.3.1.178). Genes: ectA (AU192_04485, A0A101AA20)
  L-2,4-diaminobutanoate + acetyl-CoA = (2S)-4-acetamido-2-aminobutanoate + CoA + H(+) [RHEA:16901]
Step 3 of 3: ectoine synthase (EC 4.2.1.108). Genes: ectC (AU192_04475, A0A101AAJ9)
  (2S)-4-acetamido-2-aminobutanoate = L-ectoine + H2O [RHEA:17281]
